Organism: Prasinoderma coloniale
Source: MapMan bin assignment (PLAZA 5.0)

Transporter (1):
PRCOL_00004685

MapMan bin: Nutrient uptake > phosphorus assimilation > phosphate uptake
Identifier: 25.3.2
Parent bin: Nutrient uptake > phosphorus assimilation
Child terms with annotated genes: Nutrient uptake > phosphorus assimilation > phosphate uptake > phosphate transporter (PHT1) (1)
